Thiamine diphosphate biosynthesis in Sitta europaea

Class: Cofactor biosynthesis. Proteins placed by automatic annotation (unreviewed entries).

Sub-pathway: thiamine diphosphate from thiamine
Step 1 of 1. Genes: Tpk1 (SITEUR_R05818, A0A7L1UU73)
  thiamine + UTP = thiamine diphosphate + UMP + H(+) [RHEA:79423]
